MapMan bin: Carbohydrate metabolism > sucrose metabolism > biosynthesis > cytosolic triose-phosphate isomerase
Species: Manihot esculenta
Database: MapMan bin assignment (MapMan store resource 540)
Identifier: 3.1.2.1
Parent bin: Carbohydrate metabolism > sucrose metabolism > biosynthesis

Genes assigned to this bin (3):
- LOC110609277 (triosephosphate isomerase, cytosolic)
- LOC110619669 (triosephosphate isomerase, cytosolic)
- LOC110624571 (triosephosphate isomerase, cytosolic)
